A KEGG organism pathway
Organism: Leptotrichia shahii (Prokaryotes > Bacteria > Fusobacteriota > Leptotrichia)
Derived from the reference map by orthology, which does not show that the pathway is active here.

Genes
* JCM16776_1868: outer membrane efflux protein [K12340]
* secD (JCM16776_0432): protein-export membrane protein SecD [K03072]
* secF (JCM16776_0433): preprotein translocase subunit SecF [K03074]
* JCM16776_0267: preprotein translocase subunit SecE [K03073]
* secG (JCM16776_0201): preprotein translocase subunit SecG [K03075]
* secY (JCM16776_0167): preprotein translocase subunit SecY [K03076]
* JCM16776_0121: preprotein translocase subunit YajC [K03210]
* JCM16776_1359: hypothetical protein [K03210]
* JCM16776_2005: hypothetical protein [K03217]
* secA (JCM16776_1389): preprotein translocase subunit SecA [K03070; EC 7.4.2.8]
* ftsY (JCM16776_1846): signal recognition particle-docking protein FtsY [K03110]
* JCM16776_0043: signal recognition particle protein [K03106; EC 3.6.5.4]
* JCM16776_1225: Sec-independent translocation protein MttA/Hcf106 [K03116]
* JCM16776_1226: Sec-independent protein translocase subunit TatC [K03118]

This pathway is Bacterial secretion system - Leptotrichia shahii.
KEGG pathway lsz03070
Class: Environmental Information Processing > Membrane transport

Gram-negative bacteria secrete a wide range of proteins whose functions include biogenesis of organelles, such as pilli and flagella, nutrient acquisition, virulence, and efflux of drugs and other toxins. Six distinct secretion systems have been shown to mediate protein export through the inner and outer membranes of Gram-negative bacteria. These pathways are highly conserved throughout the Gram-negative bacterial species. In Gram-positive bacteria, secreted proteins are commonly translocated across the single membrane by the Sec pathway or the two-arginine (Tat) pathway.
